Organism: Eragrostis curvula
Source: MapMan bin assignment (PLAZA 5.0)

Catalytic component NAA30 (1):
EJB05_27048

Auxiliary component NAA35 (2):
EJB05_19328 EJB05_19368

MapMan bin: Protein modification > acetylation > NatC N-terminal acetylase complex
Identifier: 18.2.3
Parent bin: Protein modification > acetylation
Child terms with annotated genes: Protein modification > acetylation > NatC N-terminal acetylase complex > catalytic component NAA30 (1); Protein modification > acetylation > NatC N-terminal acetylase complex > auxiliary component NAA35 (2)
